MapMan bin: Amino acid metabolism > biosynthesis > pyruvate family > pyruvate-derived amino acids > dihydroxy-acid dehydratase
Species: Zostera marina
Database: MapMan bin assignment (PLAZA 5.0)
Identifier: 4.1.3.2.3
Parent bin: Amino acid metabolism > biosynthesis > pyruvate family > pyruvate-derived amino acids

Genes assigned to this bin (1):
- Zosma03g16720
